MapMan bin: Protein translocation > nucleus > nucleocytoplasmic transport > Ran-GAP GTPase activating component
Species: Arabidopsis thaliana
Database: MapMan bin assignment (Mercator4 X4, Ensembl Plants 39)
Identifier: 23.5.1.5
Parent bin: Protein translocation > nucleus > nucleocytoplasmic transport

Genes assigned to this bin (2):
- RANGAP2 (RAN GTPase activating protein 2)
- RANGAP1 (RAN GTPase activating protein 1)
